L-histidine biosynthesis in Pseudomonas panipatensis

Class: Amino-acid biosynthesis. Proteins placed by automatic annotation (unreviewed entries).

Sub-pathway: L-histidine from 5-phospho-alpha-D-ribose 1-diphosphate
Step 1 of 9: ATP phosphoribosyltransferase (EC 2.4.2.17). Genes: hisG (SAMN05216272_10940, A0A1G8KHE8)
  1-(5-phospho-beta-D-ribosyl)-ATP + diphosphate = 5-phospho-alpha-D-ribose 1-diphosphate + ATP [RHEA:18473]
Step 2 of 9: phosphoribosyl-ATP diphosphatase (EC 3.6.1.31). Genes: hisE (SAMN05216272_107239, A0A1G8J904)
  1-(5-phospho-beta-D-ribosyl)-ATP + H2O = 1-(5-phospho-beta-D-ribosyl)-5'-AMP + diphosphate + H(+) [RHEA:22828]
Step 3 of 9: phosphoribosyl-AMP cyclohydrolase (EC 3.5.4.19); phosphoribosyl-ATP diphosphatase (EC 3.6.1.31). Genes: hisI (SAMN05216272_107240, A0A1G8J8V2)
  1-(5-phospho-beta-D-ribosyl)-5'-AMP + H2O = 1-(5-phospho-beta-D-ribosyl)-5-[(5-phospho-beta-D-ribosylamino)methylideneamino]imidazole-4-carboxamide [RHEA:20049]
  1-(5-phospho-beta-D-ribosyl)-ATP + H2O = 1-(5-phospho-beta-D-ribosyl)-5'-AMP + diphosphate + H(+) [RHEA:22828]
Step 4 of 9: 1-(5-phosphoribosyl)-5-[(5-phosphoribosylamino)methylideneamino]imidazole-4-carboxamide isomerase (EC 5.3.1.16). Genes: hisA (SAMN05216272_108229, A0A1G8K399)
  1-(5-phospho-beta-D-ribosyl)-5-[(5-phospho-beta-D-ribosylamino)methylideneamino]imidazole-4-carboxamide = 5-[(5-phospho-1-deoxy-D-ribulos-1-ylimino)methylamino]-1-(5-phospho-beta-D-ribosyl)imidazole-4-carboxamide [RHEA:15469]
Step 5 of 9: imidazole glycerol-phosphate synthase (EC 4.3.2.10). Genes: hisF (SAMN05216272_108230, A0A1G8K3H0)
  5-[(5-phospho-1-deoxy-D-ribulos-1-ylimino)methylamino]-1-(5-phospho-beta-D-ribosyl)imidazole-4-carboxamide + L-glutamine = D-erythro-1-(imidazol-4-yl)glycerol 3-phosphate + 5-amino-1-(5-phospho-beta-D-ribosyl)imidazole-4-carboxamide + L-glutamate + H(+) [RHEA:24793]
Step 5 of 9: imidazole glycerol-phosphate synthase (EC 4.3.2.10); glutaminase (EC 3.5.1.2). Genes: hisH (SAMN05216272_108227, A0A1G8K391)
  5-[(5-phospho-1-deoxy-D-ribulos-1-ylimino)methylamino]-1-(5-phospho-beta-D-ribosyl)imidazole-4-carboxamide + L-glutamine = D-erythro-1-(imidazol-4-yl)glycerol 3-phosphate + 5-amino-1-(5-phospho-beta-D-ribosyl)imidazole-4-carboxamide + L-glutamate + H(+) [RHEA:24793]
  L-glutamine + H2O = L-glutamate + NH4(+) [RHEA:15889]
Step 6 of 9: imidazoleglycerol-phosphate dehydratase (EC 4.2.1.19). Genes: hisB (SAMN05216272_108226, A0A1G8K3G1)
  D-erythro-1-(imidazol-4-yl)glycerol 3-phosphate = 3-(imidazol-4-yl)-2-oxopropyl phosphate + H2O [RHEA:11040]
Step 7 of 9: histidinol-phosphate transaminase (EC 2.6.1.9). Genes: hisC (SAMN05216272_101420, A0A1G8C6V3), hisC (SAMN05216272_108261, A0A1G8K4Z1), hisC (SAMN05216272_10942, A0A1G8KHT2)
  L-histidinol phosphate + 2-oxoglutarate = 3-(imidazol-4-yl)-2-oxopropyl phosphate + L-glutamate [RHEA:23744]
Step 9 of 9: histidinol dehydrogenase (EC 1.1.1.23). Genes: hisD (SAMN05216272_10941, A0A1G8KHM1)
  L-histidinol + 2 NAD(+) + H2O = L-histidine + 2 NADH + 3 H(+) [RHEA:20641]

Not placed at a step:
Other members. Genes: hisZ (SAMN05216272_10572, A0A1G8H844)
